Organism: Vibrio marinisediminis. Proteins placed by automatic annotation (unreviewed entries).

Sub-pathway: D-alanine from L-alanine
Step 1 of 1: alanine racemase (EC 5.1.1.1). Genes: alr (H2O73_20005, A0A7W2IVN7)
  L-alanine = D-alanine [RHEA:20249]

Pathway: D-alanine biosynthesis (amino-acid biosynthesis) in Vibrio marinisediminis.
